One subsystem of EMBL GEMs Azospirillum thiophilum BV S, a genome-scale metabolic model of Azospirillum thiophilum BV S: 13 reactions and 22 genes.
The model file names no subsystems; reactions are grouped by the subsystem or pathway that their identifiers have in BiGG, VMH, KEGG or MetaCyc, so a group may be only a fragment of its pathway.

reaction | equation | compartment | EC | gene rule | PMID
Aspartate kinase | L-Aspartate + ATP <=> 4-Phospho-L-aspartate + ADP | cytosol | 2.7.2.4 | WP_045581468.1 | -
Aspartate-semialdehyde dehydrogenase | L-Aspartate 4-semialdehyde + NADP+ + Phosphate <=> 4-Phospho-L-aspartate + H+ + NADPH | cytosol | 1.2.1.11 | WP_045580161.1 or WP_045580942.1 | -
L-allo-threonine dehydrogenase | L-Allo-threonine + NADP+ <=> L-2-Amino-3-oxobutanoate + H+ + NADPH | cytosol | 1.1.1.381 | WP_045580195.1 or WP_045585816.1 | -
Homoserine dehydrogenase (NADPH) | L-Homoserine + NADP+ <=> L-Aspartate 4-semialdehyde + H+ + NADPH | cytosol | 1.1.1.3 | WP_045580456.1 | -
Dihydrodipicolinate synthase | L-Aspartate 4-semialdehyde + Pyruvate => 2,3-Dihydrodipicolinate + H+ + 2 H2O | cytosol | - | WP_045580182.1 or WP_045583081.1 or WP_045585228.1 or WP_045585734.1 | -
Dihydrodipicolinate reductase (NADPH) | 2,3-Dihydrodipicolinate + H+ + NADPH => NADP+ + 2,3,4,5-Tetrahydrodipicolinate | cytosol | 1.3.1.26 | WP_045583981.1 | -
Tetrahydrodipicolinate succinylase | H2O + Succinyl-CoA + 2,3,4,5-Tetrahydrodipicolinate => CoA + N-Succinyl-2-L-amino-6-oxoheptanedioate | cytosol | 2.3.1.117 | WP_045581753.1 | -
Succinyldiaminopimelate transaminase | 2-Oxoglutarate + N-Succinyl-LL-2,6-diaminoheptanedioate <=> L-Glutamate + N-Succinyl-2-L-amino-6-oxoheptanedioate | cytosol | 2.6.1.17 | WP_045581083.1 or WP_045583676.1 or WP_045586216.1 | -
Homoserine kinase | ATP + L-Homoserine => ADP + H+ + O-Phospho-L-homoserine | cytosol | 2.7.1.39 | WP_045582251.1 | -
Threonine synthase | H2O + O-Phospho-L-homoserine => Phosphate + L-Threonine | cytosol | 4.2.3.1 | WP_045580613.1 | -
Succinyl-diaminopimelate desuccinylase | H2O + N-Succinyl-LL-2,6-diaminoheptanedioate => LL-2,6-Diaminoheptanedioate + Succinate | cytosol | 3.5.1.18 | WP_045581752.1 or WP_045583345.1 or WP_045586185.1 | -
Diaminopimelate epimerase | LL-2,6-Diaminoheptanedioate <=> Meso-2,6-Diaminoheptanedioate | cytosol | 5.1.1.7 | WP_045581973.1 | -
Diaminopimelate decarboxylase | Meso-2,6-Diaminoheptanedioate + H+ => CO2 + L-Lysine | cytosol | 4.1.1.20 | WP_045583935.1 | -

Subsystem: Threonine and Lysine Metabolism